23S rRNA modification in Echinicola vietnamensis DSM 17526

Genome GCF_000325705.1 (Bacteroidota); 4 of 12 orthologous groups present.

- RlmK, 23S rRNA G2069 N7-methylase RlmK or C1962 C5-methylase RlmI (COG1092; EC 2.1.1.264): ECHVI_RS16305 (WP_015267118.1, 393 aa)
  guanosine(2069) in 23S rRNA + S-adenosyl-L-methionine = N(2)-methylguanosine(2069) in 23S rRNA + S-adenosyl-L-homocysteine + H(+)
- RlmL, 23S rRNA G2445 N2-methylase RlmL (COG0116; EC 2.1.1.173): ECHVI_RS17600 (WP_015267377.1, 385 aa)
  guanosine(2445) in 23S rRNA + S-adenosyl-L-methionine = N(2)-methylguanosine(2445) in 23S rRNA + S-adenosyl-L-homocysteine + H(+)
- RlmN, 23S rRNA A2503 and tRNA A37 adenine C2-methylase RlmN (COG0820; EC 2.1.1.192): ECHVI_RS03655 (WP_015264596.1, 352 aa)
  (1) adenosine(2503) in 23S rRNA + 2 reduced [2Fe-2S]-[ferredoxin] + 2 S-adenosyl-L-methionine = 2-methyladenosine(2503) in 23S rRNA + 5'-deoxyadenosine + L-methionine + 2 oxidized [2Fe-2S]-[ferredoxin] + S-adenosyl-L-homocysteine. (2) adenosine(37) in tRNA + 2 reduced [2Fe-2S]-[ferredoxin] + 2 S-adenosyl-L-methionine = 2-methyladenosine(37) in tRNA + 5'-deoxyadenosine + L-methionine + 2 oxidized [2Fe-2S]-[ferredoxin] + S-adenosyl-L-homocysteine
- RluA, 23S rRNA- or tRNA-specific pseudouridine synthase RluA (COG0564; EC 5.4.99.28;EC 5.4.99.29): ECHVI_RS00225 (WP_015263919.1, 235 aa), ECHVI_RS02815 (WP_015264427.1, 244 aa), ECHVI_RS03110 (WP_041738285.1, 355 aa), ECHVI_RS16425 (WP_015267140.1, 235 aa)
  uridine(32) in tRNA = pseudouridine(32) in tRNA; uridine(746) in 23S rRNA = pseudouridine(746) in 23S rRNA
Not found in this genome: RlmE (COG0293), RlmF (COG3129), RlmH (COG1576), RlmJ (COG2961), RlmM (COG2933), RlhA (COG0826), MrnC (COG1939), YhaM (COG3481)
